Carbohydrates and related molecules in Ornithinibacillus scapharcae TW25
Subsystem of EMBL GEMs Ornithinibacillus scapharcae TW25, a genome-scale metabolic model of Ornithinibacillus scapharcae TW25. It holds 13 reactions and 12 genes.
The model file names no subsystems; reactions are grouped by the subsystem or pathway that their identifiers have in BiGG, VMH, KEGG or MetaCyc, so a group may be only a fragment of its pathway.

1. Aldehyde dehydrogenase  propanal  NAD (ALDD3)
   H2O + Nicotinamide adenine dinucleotide + Propanal => 2 H+ + Nicotinamide adenine dinucleotide - reduced + Propionate (n-C3:0)  (cytosol)
   Genes: WP_010097789.1 or WP_010098700.1

2. Aldehyde dehydrogenase  aminoacetaldehyde  NAD (ALDD31_1)
   H2O + Nicotinamide adenine dinucleotide + Aminoacetaldehyde => Glycine + H+ + Nicotinamide adenine dinucleotide - reduced  (cytosol)
   Genes: WP_010097789.1 or WP_010098700.1

3. Aldehyde dehydrogenase  hexanal  NAD (ALDD6), EC 1.2.1.3, 1.2.1.36, 1.2.1.48
   H2O + Nicotinamide adenine dinucleotide + Hexanal => 2 H+ + Hexanoate (n-C6:0) + Nicotinamide adenine dinucleotide - reduced  (cytosol)
   Genes: WP_010097789.1 or WP_010098700.1

4. Arabinose reductase (ARABRr), EC 1.1.1.2, 1.1.1.21
   L-Arabinose + H+ + Nicotinamide adenine dinucleotide phosphate - reduced <=> Nicotinamide adenine dinucleotide phosphate + L Arabinitol  (cytosol)
   Genes: WP_010096132.1 or WP_010098231.1

5. Beta glucosidase  cellobiose (BG_CELLB), EC 3.2.1.21, 3.2.1.74
   H2O + Cellobiose => 2 D-Glucose  (extracellular space)
   Genes: WP_050801637.1

6. Beta glucosidase  methyl alpha D glucoside (BG_MADG), EC 3.2.1.21
   H2O + Alpha Methyl D glucoside => D-Glucose + Methanol  (extracellular space)
   Genes: WP_050801637.1

7. Beta glucosidase (BG_MBDG), EC 3.2.1.21
   H2O + Beta Methylglucoside => D-Glucose + Methanol  (extracellular space)
   Genes: WP_050801637.1

8. FORAMD, EC 3.5.1.49
   H2O + Formamide => Formate + Ammonium  (cytosol)

9. Glyoxalate carboligase (GLXCBL), EC 4.1.1.47
   2 Glyoxylate + H+ => CO2 + 2 Hydroxy 3 oxopropanoate  (cytosol)

10. 2 hydroxy 3 oxopropionate reductase  NAD (HOXPRx), EC 1.1.1, 1.1.1.60
   (R)-Glycerate + Nicotinamide adenine dinucleotide <=> H+ + Nicotinamide adenine dinucleotide - reduced + 2 Hydroxy 3 oxopropanoate  (cytosol)
   Genes: WP_010098165.1

11. Maltodextrin glucosidase  dextrin (MLTG6)
   2 H2O + Dextrin => 2 D-Glucose  (cytosol)
   Genes: WP_010095307.1

12. Salicin 6 phosphate glucohydrolase (S6PG), EC 3.2.1.86
   H2O + Salicin 6-phosphate => D-Glucose 6-phosphate + 2 Hydroxymethyl phenol  (cytosol)
   Genes: WP_010095614.1 or WP_010096109.1

13. Succinate dehydrogenase (SUCD5_BS)
   Flavin adenine dinucleotide reduced [cytosol] + 2 H+ [extracellular space] + Menaquinone 7 [cytosol] => Flavin adenine dinucleotide oxidized [cytosol] + 2 H+ [cytosol] + Menaquinol 7 [cytosol]
   Genes: WP_010099045.1 and WP_010099047.1 and WP_010099049.1